ABC transporters in Actinosynnema pretiosum
Subsystem of ATCC31280 (hongzhonglu/AlphaGEM), a genome-scale metabolic model of Actinosynnema pretiosum. It holds 19 reactions and 25 genes.

- H2O [cytosol] + ATP [cytosol] + L-alanylglycine [extracellular] => H+ [cytosol] + ADP [cytosol] + Phosphate [cytosol] + L-alanylglycine [cytosol]. oligopeptide transporting ATPase (EC 3.6.3.23, 3.A.1.5.-), encoded by (42197.4.peg.660 or 42197.4.peg.747 or 42197.4.peg.191 or 42197.4.peg.4901 or 42197.4.peg.3552 or 42197.4.peg.6295) or 42197.4.peg.745 or (42197.4.peg.4902 or 42197.4.peg.746 or 42197.4.peg.190 or 42197.4.peg.659) or (42197.4.peg.3175 or 42197.4.peg.4428 or 42197.4.peg.7088 or 42197.4.peg.187) or (42197.4.peg.2536 or 42197.4.peg.743 or 42197.4.peg.656 or 42197.4.peg.1729 or 42197.4.peg.3555 or 42197.4.peg.4905 or 42197.4.peg.2748 or 42197.4.peg.6297 or 42197.4.peg.5112 or 42197.4.peg.3003).
- H2O [cytosol] + ATP [cytosol] + ala-L-Thr-L [extracellular] => H+ [cytosol] + ADP [cytosol] + Phosphate [cytosol] + ala-L-Thr-L [cytosol]. Dipeptide transport via ABC system (ala-thr) (EC 3.A.1.5.-), encoded by (42197.4.peg.6295 or 42197.4.peg.3552 or 42197.4.peg.4901 or 42197.4.peg.191 or 42197.4.peg.747 or 42197.4.peg.660) or 42197.4.peg.745 or (42197.4.peg.4902 or 42197.4.peg.746 or 42197.4.peg.659 or 42197.4.peg.190) or (42197.4.peg.3175 or 42197.4.peg.187 or 42197.4.peg.7088 or 42197.4.peg.4428) or (42197.4.peg.743 or 42197.4.peg.2536 or 42197.4.peg.1729 or 42197.4.peg.656 or 42197.4.peg.3555 or 42197.4.peg.4905 or 42197.4.peg.2748 or 42197.4.peg.6297 or 42197.4.peg.5112 or 42197.4.peg.3003).
- H2O [cytosol] + ATP [cytosol] + ala-L-glu-L [extracellular] => H+ [cytosol] + ADP [cytosol] + Phosphate [cytosol] + ala-L-glu-L [cytosol]. Dipeptide transport via ABC system (ala-glu) (EC 3.A.1.5.-), encoded by (42197.4.peg.660 or 42197.4.peg.747 or 42197.4.peg.3552 or 42197.4.peg.191 or 42197.4.peg.4901 or 42197.4.peg.6295) or 42197.4.peg.745 or (42197.4.peg.4902 or 42197.4.peg.746 or 42197.4.peg.190 or 42197.4.peg.659) or (42197.4.peg.187 or 42197.4.peg.7088 or 42197.4.peg.4428 or 42197.4.peg.3175) or (42197.4.peg.6297 or 42197.4.peg.5112 or 42197.4.peg.3003 or 42197.4.peg.4905 or 42197.4.peg.2748 or 42197.4.peg.3555 or 42197.4.peg.2536 or 42197.4.peg.743 or 42197.4.peg.1729 or 42197.4.peg.656).
- H2O [cytosol] + ATP [cytosol] + Cys-Gly [extracellular] => H+ [cytosol] + ADP [cytosol] + Phosphate [cytosol] + Cys-Gly [cytosol]. oligopeptide transporting ATPase (EC 3.6.3.23, 3.A.1.5.-), encoded by (42197.4.peg.6295 or 42197.4.peg.4901 or 42197.4.peg.191 or 42197.4.peg.3552 or 42197.4.peg.747 or 42197.4.peg.660) or 42197.4.peg.745 or (42197.4.peg.4902 or 42197.4.peg.659 or 42197.4.peg.190 or 42197.4.peg.746) or (42197.4.peg.3175 or 42197.4.peg.187 or 42197.4.peg.4428 or 42197.4.peg.7088) or (42197.4.peg.2748 or 42197.4.peg.4905 or 42197.4.peg.3003 or 42197.4.peg.5112 or 42197.4.peg.6297 or 42197.4.peg.656 or 42197.4.peg.1729 or 42197.4.peg.743 or 42197.4.peg.2536 or 42197.4.peg.3555).
- H2O [cytosol] + ATP [cytosol] + Gly-Met [extracellular] => H+ [cytosol] + ADP [cytosol] + Phosphate [cytosol] + Gly-Met [cytosol]. oligopeptide transporting ATPase (EC 3.6.3.23, 3.A.1.5.-), encoded by (42197.4.peg.747 or 42197.4.peg.660 or 42197.4.peg.6295 or 42197.4.peg.3552 or 42197.4.peg.191 or 42197.4.peg.4901) or 42197.4.peg.745 or (42197.4.peg.4902 or 42197.4.peg.746 or 42197.4.peg.659 or 42197.4.peg.190) or (42197.4.peg.187 or 42197.4.peg.7088 or 42197.4.peg.4428 or 42197.4.peg.3175) or (42197.4.peg.3555 or 42197.4.peg.743 or 42197.4.peg.2536 or 42197.4.peg.1729 or 42197.4.peg.656 or 42197.4.peg.6297 or 42197.4.peg.5112 or 42197.4.peg.3003 or 42197.4.peg.4905 or 42197.4.peg.2748).
- H2O [cytosol] + ATP [cytosol] + ala-L-asp-L [extracellular] => H+ [cytosol] + ADP [cytosol] + Phosphate [cytosol] + ala-L-asp-L [cytosol]. oligopeptide transporting ATPase (EC 3.6.3.23, 3.A.1.5.-), encoded by (42197.4.peg.747 or 42197.4.peg.660 or 42197.4.peg.6295 or 42197.4.peg.3552 or 42197.4.peg.191 or 42197.4.peg.4901) or 42197.4.peg.745 or (42197.4.peg.659 or 42197.4.peg.190 or 42197.4.peg.746 or 42197.4.peg.4902) or (42197.4.peg.3175 or 42197.4.peg.187 or 42197.4.peg.7088 or 42197.4.peg.4428) or (42197.4.peg.3555 or 42197.4.peg.656 or 42197.4.peg.1729 or 42197.4.peg.2536 or 42197.4.peg.743 or 42197.4.peg.5112 or 42197.4.peg.3003 or 42197.4.peg.6297 or 42197.4.peg.2748 or 42197.4.peg.4905).
- H2O [cytosol] + ATP [cytosol] + Gly-Phe [extracellular] => H+ [cytosol] + ADP [cytosol] + Phosphate [cytosol] + Gly-Phe [cytosol]. Gly-Phe ABC transporters (EC 3.A.1.5.-), encoded by (42197.4.peg.660 or 42197.4.peg.747 or 42197.4.peg.191 or 42197.4.peg.4901 or 42197.4.peg.3552 or 42197.4.peg.6295) or 42197.4.peg.745 or (42197.4.peg.746 or 42197.4.peg.659 or 42197.4.peg.190 or 42197.4.peg.4902) or (42197.4.peg.3175 or 42197.4.peg.4428 or 42197.4.peg.7088 or 42197.4.peg.187) or (42197.4.peg.5112 or 42197.4.peg.3003 or 42197.4.peg.6297 or 42197.4.peg.2748 or 42197.4.peg.4905 or 42197.4.peg.3555 or 42197.4.peg.656 or 42197.4.peg.1729 or 42197.4.peg.2536 or 42197.4.peg.743).
- H2O [cytosol] + ATP [cytosol] + Gly-Cys [extracellular] => H+ [cytosol] + ADP [cytosol] + Phosphate [cytosol] + Gly-Cys [cytosol]. Gly-Cys ABC transporters (EC 3.A.1.5.-), encoded by (42197.4.peg.6295 or 42197.4.peg.4901 or 42197.4.peg.191 or 42197.4.peg.3552 or 42197.4.peg.747 or 42197.4.peg.660) or 42197.4.peg.745 or (42197.4.peg.4902 or 42197.4.peg.746 or 42197.4.peg.190 or 42197.4.peg.659) or (42197.4.peg.4428 or 42197.4.peg.7088 or 42197.4.peg.187 or 42197.4.peg.3175) or (42197.4.peg.4905 or 42197.4.peg.2748 or 42197.4.peg.6297 or 42197.4.peg.3003 or 42197.4.peg.5112 or 42197.4.peg.743 or 42197.4.peg.2536 or 42197.4.peg.1729 or 42197.4.peg.656 or 42197.4.peg.3555).
- H2O [cytosol] + ATP [cytosol] + Gly-Gln [extracellular] => H+ [cytosol] + ADP [cytosol] + Phosphate [cytosol] + Gly-Gln [cytosol]. oligopeptide transporting ATPase (EC 3.6.3.23, 3.A.1.5.-), encoded by (42197.4.peg.6295 or 42197.4.peg.4901 or 42197.4.peg.191 or 42197.4.peg.3552 or 42197.4.peg.747 or 42197.4.peg.660) or 42197.4.peg.745 or (42197.4.peg.4902 or 42197.4.peg.746 or 42197.4.peg.659 or 42197.4.peg.190) or (42197.4.peg.3175 or 42197.4.peg.187 or 42197.4.peg.7088 or 42197.4.peg.4428) or (42197.4.peg.6297 or 42197.4.peg.5112 or 42197.4.peg.3003 or 42197.4.peg.4905 or 42197.4.peg.2748 or 42197.4.peg.3555 or 42197.4.peg.2536 or 42197.4.peg.743 or 42197.4.peg.656 or 42197.4.peg.1729).
- H2O [cytosol] + ATP [cytosol] + Gly-Tyr [extracellular] => H+ [cytosol] + ADP [cytosol] + Phosphate [cytosol] + Gly-Tyr [cytosol]. Gly-Try ABC transporters (EC 3.A.1.5.-), encoded by (42197.4.peg.747 or 42197.4.peg.660 or 42197.4.peg.6295 or 42197.4.peg.3552 or 42197.4.peg.4901 or 42197.4.peg.191) or 42197.4.peg.745 or (42197.4.peg.4902 or 42197.4.peg.746 or 42197.4.peg.190 or 42197.4.peg.659) or (42197.4.peg.3175 or 42197.4.peg.7088 or 42197.4.peg.4428 or 42197.4.peg.187) or (42197.4.peg.2536 or 42197.4.peg.743 or 42197.4.peg.1729 or 42197.4.peg.656 or 42197.4.peg.3555 or 42197.4.peg.4905 or 42197.4.peg.2748 or 42197.4.peg.6297 or 42197.4.peg.5112 or 42197.4.peg.3003).
- H2O [cytosol] + ATP [cytosol] + Ala-Leu [extracellular] => H+ [cytosol] + ADP [cytosol] + Phosphate [cytosol] + Ala-Leu [cytosol]. oligopeptide transporting ATPase (EC 3.6.3.23, 3.A.1.5.-), encoded by (42197.4.peg.747 or 42197.4.peg.660 or 42197.4.peg.6295 or 42197.4.peg.3552 or 42197.4.peg.4901 or 42197.4.peg.191) or 42197.4.peg.745 or (42197.4.peg.4902 or 42197.4.peg.746 or 42197.4.peg.190 or 42197.4.peg.659) or (42197.4.peg.187 or 42197.4.peg.4428 or 42197.4.peg.7088 or 42197.4.peg.3175) or (42197.4.peg.3555 or 42197.4.peg.2536 or 42197.4.peg.743 or 42197.4.peg.1729 or 42197.4.peg.656 or 42197.4.peg.6297 or 42197.4.peg.3003 or 42197.4.peg.5112 or 42197.4.peg.4905 or 42197.4.peg.2748).
- H2O [cytosol] + ATP [cytosol] + gly-asp-L [extracellular] => H+ [cytosol] + ADP [cytosol] + Phosphate [cytosol] + gly-asp-L [cytosol]. oligopeptide transporting ATPase (EC 3.6.3.23), encoded by (42197.4.peg.3552 or 42197.4.peg.191 or 42197.4.peg.4901 or 42197.4.peg.6295 or 42197.4.peg.660 or 42197.4.peg.747) or 42197.4.peg.745 or (42197.4.peg.746 or 42197.4.peg.659 or 42197.4.peg.190 or 42197.4.peg.4902) or (42197.4.peg.187 or 42197.4.peg.7088 or 42197.4.peg.4428 or 42197.4.peg.3175) or (42197.4.peg.5112 or 42197.4.peg.3003 or 42197.4.peg.6297 or 42197.4.peg.2748 or 42197.4.peg.4905 or 42197.4.peg.3555 or 42197.4.peg.1729 or 42197.4.peg.656 or 42197.4.peg.2536 or 42197.4.peg.743).
- H2O [cytosol] + ATP [cytosol] + gly-pro-L [extracellular] => H+ [cytosol] + ADP [cytosol] + Phosphate [cytosol] + gly-pro-L [cytosol]. Dipeptide transport via ABC system (gly-pro-L) (EC 3.A.1.5.-), encoded by (42197.4.peg.660 or 42197.4.peg.747 or 42197.4.peg.4901 or 42197.4.peg.191 or 42197.4.peg.3552 or 42197.4.peg.6295) or 42197.4.peg.745 or (42197.4.peg.4902 or 42197.4.peg.190 or 42197.4.peg.659 or 42197.4.peg.746) or (42197.4.peg.3175 or 42197.4.peg.4428 or 42197.4.peg.7088 or 42197.4.peg.187) or (42197.4.peg.4905 or 42197.4.peg.2748 or 42197.4.peg.6297 or 42197.4.peg.5112 or 42197.4.peg.3003 or 42197.4.peg.2536 or 42197.4.peg.743 or 42197.4.peg.656 or 42197.4.peg.1729 or 42197.4.peg.3555).
- H2O [cytosol] + ATP [cytosol] + Gly-Leu [extracellular] => H+ [cytosol] + ADP [cytosol] + Phosphate [cytosol] + Gly-Leu [cytosol]. Gly-Leu ABC transporters (EC 3.A.1.5.-), encoded by (42197.4.peg.660 or 42197.4.peg.747 or 42197.4.peg.4901 or 42197.4.peg.191 or 42197.4.peg.3552 or 42197.4.peg.6295) or 42197.4.peg.745 or (42197.4.peg.746 or 42197.4.peg.659 or 42197.4.peg.190 or 42197.4.peg.4902) or (42197.4.peg.3175 or 42197.4.peg.7088 or 42197.4.peg.4428 or 42197.4.peg.187) or (42197.4.peg.1729 or 42197.4.peg.656 or 42197.4.peg.2536 or 42197.4.peg.743 or 42197.4.peg.3555 or 42197.4.peg.2748 or 42197.4.peg.4905 or 42197.4.peg.3003 or 42197.4.peg.5112 or 42197.4.peg.6297).
- H2O [cytosol] + ATP [cytosol] + gly-glu-L [extracellular] => H+ [cytosol] + ADP [cytosol] + Phosphate [cytosol] + gly-glu-L [cytosol]. Dipeptide transport via ABC system (gly-glu), encoded by (42197.4.peg.6295 or 42197.4.peg.4901 or 42197.4.peg.191 or 42197.4.peg.3552 or 42197.4.peg.747 or 42197.4.peg.660) or 42197.4.peg.745 or (42197.4.peg.4902 or 42197.4.peg.190 or 42197.4.peg.659 or 42197.4.peg.746) or (42197.4.peg.7088 or 42197.4.peg.4428 or 42197.4.peg.187 or 42197.4.peg.3175) or (42197.4.peg.4905 or 42197.4.peg.2748 or 42197.4.peg.6297 or 42197.4.peg.3003 or 42197.4.peg.5112 or 42197.4.peg.2536 or 42197.4.peg.743 or 42197.4.peg.1729 or 42197.4.peg.656 or 42197.4.peg.3555).
- H2O [cytosol] + ATP [cytosol] + Ala-Gln [extracellular] => H+ [cytosol] + ADP [cytosol] + Phosphate [cytosol] + Ala-Gln [cytosol]. oligopeptide transporting ATPase (EC 3.6.3.23, 3.A.1.5.-), encoded by (42197.4.peg.191 or 42197.4.peg.4901 or 42197.4.peg.3552 or 42197.4.peg.6295 or 42197.4.peg.660 or 42197.4.peg.747) or 42197.4.peg.745 or (42197.4.peg.190 or 42197.4.peg.659 or 42197.4.peg.746 or 42197.4.peg.4902) or (42197.4.peg.4428 or 42197.4.peg.7088 or 42197.4.peg.187 or 42197.4.peg.3175) or (42197.4.peg.743 or 42197.4.peg.2536 or 42197.4.peg.1729 or 42197.4.peg.656 or 42197.4.peg.3555 or 42197.4.peg.4905 or 42197.4.peg.2748 or 42197.4.peg.6297 or 42197.4.peg.5112 or 42197.4.peg.3003).
- H2O [cytosol] + ATP [cytosol] + met-L-ala-L [extracellular] => H+ [cytosol] + ADP [cytosol] + Phosphate [cytosol] + met-L-ala-L [cytosol]. Dipeptide transport via ABC system (met-ala) (EC 3.A.1.5.-), encoded by (42197.4.peg.6295 or 42197.4.peg.3552 or 42197.4.peg.191 or 42197.4.peg.4901 or 42197.4.peg.747 or 42197.4.peg.660) or 42197.4.peg.745 or (42197.4.peg.4902 or 42197.4.peg.746 or 42197.4.peg.659 or 42197.4.peg.190) or (42197.4.peg.3175 or 42197.4.peg.187 or 42197.4.peg.7088 or 42197.4.peg.4428) or (42197.4.peg.2536 or 42197.4.peg.743 or 42197.4.peg.656 or 42197.4.peg.1729 or 42197.4.peg.3555 or 42197.4.peg.4905 or 42197.4.peg.2748 or 42197.4.peg.6297 or 42197.4.peg.3003 or 42197.4.peg.5112).
- H2O [cytosol] + ATP [cytosol] + gly-asn-L [extracellular] => H+ [cytosol] + ADP [cytosol] + Phosphate [cytosol] + gly-asn-L [cytosol]. Dipeptide transport via ABC system (gly-asn) (EC 3.A.1.5.-), encoded by (42197.4.peg.660 or 42197.4.peg.747 or 42197.4.peg.3552 or 42197.4.peg.191 or 42197.4.peg.4901 or 42197.4.peg.6295) or 42197.4.peg.745 or (42197.4.peg.4902 or 42197.4.peg.659 or 42197.4.peg.190 or 42197.4.peg.746) or (42197.4.peg.3175 or 42197.4.peg.7088 or 42197.4.peg.4428 or 42197.4.peg.187) or (42197.4.peg.4905 or 42197.4.peg.2748 or 42197.4.peg.6297 or 42197.4.peg.5112 or 42197.4.peg.3003 or 42197.4.peg.743 or 42197.4.peg.2536 or 42197.4.peg.656 or 42197.4.peg.1729 or 42197.4.peg.3555).
- H2O [cytosol] + ATP [cytosol] + Ala-His [extracellular] => H+ [cytosol] + ADP [cytosol] + Phosphate [cytosol] + Ala-His [cytosol]. oligopeptide transporting ATPase (EC 3.6.3.23, 3.A.1.5.-), encoded by (42197.4.peg.6295 or 42197.4.peg.4901 or 42197.4.peg.191 or 42197.4.peg.3552 or 42197.4.peg.747 or 42197.4.peg.660) or 42197.4.peg.745 or (42197.4.peg.4902 or 42197.4.peg.659 or 42197.4.peg.190 or 42197.4.peg.746) or (42197.4.peg.3175 or 42197.4.peg.4428 or 42197.4.peg.7088 or 42197.4.peg.187) or (42197.4.peg.1729 or 42197.4.peg.656 or 42197.4.peg.743 or 42197.4.peg.2536 or 42197.4.peg.3555 or 42197.4.peg.2748 or 42197.4.peg.4905 or 42197.4.peg.3003 or 42197.4.peg.5112 or 42197.4.peg.6297).

Genes: 42197.4.peg.660, 42197.4.peg.747, 42197.4.peg.191, 42197.4.peg.4901, 42197.4.peg.3552, 42197.4.peg.6295, 42197.4.peg.745, 42197.4.peg.4902, 42197.4.peg.746, 42197.4.peg.190, 42197.4.peg.659, 42197.4.peg.3175, 42197.4.peg.4428, 42197.4.peg.7088, 42197.4.peg.187, 42197.4.peg.2536, 42197.4.peg.743, 42197.4.peg.656, 42197.4.peg.1729, 42197.4.peg.3555, 42197.4.peg.4905, 42197.4.peg.2748, 42197.4.peg.6297, 42197.4.peg.5112, 42197.4.peg.3003